Organism: Micromonas commoda
Source: MapMan bin assignment (PLAZA 5.0)

Genes assigned to this bin (1):
- MCO11G451

MapMan bin: RNA biosynthesis > organelle machinery > RNA polymerase activities > plastid-encoded RNA polymerase (PEP) complex > regulatory co-factor components > FSD2-interacting component PRDA1
Identifier: 15.6.1.2.3.10
Parent bin: RNA biosynthesis > organelle machinery > RNA polymerase activities > plastid-encoded RNA polymerase (PEP) complex > regulatory co-factor components
